# Vitamin B6 metabolism - Kwoniella bestiolae
KEGG pathway kbi00750
Organism: Kwoniella bestiolae (Eukaryotes > Fungi > Basidiomycetes > Tremellomycetes)
Genes are placed on KEGG's reference pathway by orthology. The organism may not use every step.
Class: Metabolism > Metabolism of cofactors and vitamins

## Reactions
2-Oxo-3-hydroxy-4-phosphobutanoate <=> O-Phospho-4-hydroxy-L-threonine. O-Phospho-4-hydroxy-L-threonine + 2-Oxoglutarate <=> 2-Oxo-3-hydroxy-4-phosphobutanoate + L-Glutamate (R05085, EC 2.6.1.52). Catalysed by phosphoserine aminotransferase: I302_102220 (30205309).
Pyridoxine phosphate => Pyridoxal phosphate. Pyridoxine phosphate + Oxygen <=> Hydrogen peroxide + Pyridoxal phosphate (R00278, EC 1.4.3.5). Catalysed by pyridoxamine 5'-phosphate oxidase: I302_101850 (30204928), I302_100278 (30208049).
D-Ribose 5-phosphate + D-Glyceraldehyde 3-phosphate + L-Glutamine => Pyridoxal phosphate. D-Ribose 5-phosphate + D-Glyceraldehyde 3-phosphate + L-Glutamine <=> Pyridoxal phosphate + L-Glutamate + 3 H2O + Orthophosphate (R10089, EC 4.3.3.6). Catalysed by pyridoxal 5'-phosphate synthase pdxS subunit: I302_103832 (30206934); pyridoxal 5'-phosphate synthase pdxT subunit: I302_103928 (30207032).
O-Phospho-4-hydroxy-L-threonine => 4-Hydroxy-L-threonine. O-Phospho-4-hydroxy-L-threonine + H2O <=> 4-Hydroxy-L-threonine + Orthophosphate (R05086, EC 4.2.3.1). Catalysed by threonine synthase: I302_105394 (30213074).
Pyridoxine <=> Pyridoxal. Pyridoxine + NADP+ <=> Pyridoxal + NADPH + H+ (R01708, EC 1.1.1.65). Catalysed by pyridoxine 4-dehydrogenase: I302_105667 (30209184), I302_106280 (30209803).
Pyridoxal => Pyridoxal phosphate. ATP + Pyridoxal <=> ADP + Pyridoxal phosphate (R00174, EC 2.7.1.35). Catalysed by pyridoxine kinase: I302_106104 (30209629).
Pyridoxal phosphate => Pyridoxal. Pyridoxal phosphate + H2O <=> Pyridoxal + Orthophosphate (R00173, EC 3.1.3.74). Catalysed by pyridoxal phosphate phosphatase PHOSPHO2: I302_108278 (30211753).
Pyridoxine <=> Pyridoxal. Pyridoxine + Oxygen <=> Pyridoxal + Hydrogen peroxide (R01711, EC 1.4.3.5). Catalysed by pyridoxamine 5'-phosphate oxidase: I302_101850, I302_100278.
Pyridoxine => Pyridoxine phosphate. ATP + Pyridoxine <=> ADP + Pyridoxine phosphate (R01909, EC 2.7.1.35). Catalysed by pyridoxine kinase: I302_106104.
Pyridoxine phosphate => Pyridoxine. Pyridoxine + Orthophosphate <=> Pyridoxine phosphate + H2O (R01911, EC 3.1.3.74). Catalysed by pyridoxal phosphate phosphatase PHOSPHO2: I302_108278.
Pyridoxamine phosphate => Pyridoxal phosphate. Pyridoxamine phosphate + H2O + Oxygen <=> Pyridoxal phosphate + Ammonia + Hydrogen peroxide (R00277, EC 1.4.3.5). Catalysed by pyridoxamine 5'-phosphate oxidase: I302_101850, I302_100278.
Pyridoxamine <=> Pyridoxal. Pyridoxamine + H2O + Oxygen <=> Pyridoxal + Ammonia + Hydrogen peroxide (R01710, EC 1.4.3.5). Catalysed by pyridoxamine 5'-phosphate oxidase: I302_101850, I302_100278.
Pyridoxamine => Pyridoxamine phosphate. ATP + Pyridoxamine <=> ADP + Pyridoxamine phosphate (R02493, EC 2.7.1.35). Catalysed by pyridoxine kinase: I302_106104.
Pyridoxamine phosphate => Pyridoxamine. Pyridoxamine + Orthophosphate <=> Pyridoxamine phosphate + H2O (R02494, EC 3.1.3.74). Catalysed by pyridoxal phosphate phosphatase PHOSPHO2: I302_108278.

## Modules complete in this genome
Pyridoxal phosphate biosynthesis, R5P + glyceraldehyde-3P + glutamine => pyridoxal-P (M00916)
